Nitrogen metabolism - Flavobacterium acetivorans
KEGG pathway fav00910
Organism: Flavobacterium acetivorans (Prokaryotes > Bacteria > Bacteroidota > Flavobacterium)
Genes are placed on KEGG's reference pathway by orthology. The organism may not use every step.
Only part of this genome's gene assignments is listed here.
Class: Metabolism > Energy metabolism

## Reactions
- Nitrite => Nitric oxide. Nitric oxide + H2O + Ferricytochrome c <=> Nitrite + Ferrocytochrome c + H+ (R00783, EC 1.7.2.1). Catalysed by nitrite reductase (NO-forming): nirK (LNP19_09985).
- Nitrite => Nitric oxide. Nitric oxide + H2O + Oxidized azurin <=> Nitrite + Reduced azurin + H+ (R00785, EC 1.7.2.1). Catalysed by nitrite reductase (NO-forming): nirK.
- L-Glutamate <=> Ammonia. L-Glutamate + NADP+ + H2O <=> 2-Oxoglutarate + Ammonia + NADPH + H+ (R00248, EC 1.4.1.13, 1.4.1.4). Catalysed by glutamate dehydrogenase (NADP+): gdhA (LNP19_03605), gdhA (LNP19_03610); glutamate synthase (NADPH) large chain: gltB (LNP19_07835).
- L-Glutamine => L-Glutamate. 2 L-Glutamate + NADP+ <=> L-Glutamine + 2-Oxoglutarate + NADPH + H+ (R00114, EC 1.4.1.13). Catalysed by glutamate synthase (NADPH) large chain: gltB.
